Organism: Sphingopyxis fribergensis. Proteins placed by automatic annotation (unreviewed entries).

Member: anhydro-N-acetylmuramic acid kinase (EC 2.7.1.170). Genes: anmK (SKP52_14075, A0A0A7PIA1), anmK1 (SKP52_24070, A0A0A7PNJ8), anmK2 (SKP52_14035, A0A0A7PP87)
  1,6-anhydro-N-acetyl-beta-muramate + ATP + H2O = N-acetyl-D-muramate 6-phosphate + ADP + H(+) [RHEA:24952]

Pathway: 1,6-anhydro-N-acetylmuramate degradation (amino-sugar metabolism) in Sphingopyxis fribergensis.
